A KEGG organism pathway
Organism: Macrobrachium nipponense (oriental river prawn) (Eukaryotes > Animals > other Arthropods > Crustaceans)
Genes are placed on KEGG's reference pathway by orthology. The organism may not use every step.

## Reaction sequence 1 (genes listed for only part of it)
(1) Acyl-CoA + Acetyl-CoA => 3-Oxoacyl-CoA. Acyl-CoA + Acetyl-CoA <=> CoA + 3-Oxoacyl-CoA (R00391, EC 2.3.1.16). Catalysed by acetyl-CoA acyltransferase 2: yip2 (135198816); acetyl-CoA acyltransferase: Mtpbeta (135219440).
(2) 3-Oxoacyl-CoA <=> (3S)-3-Hydroxyacyl-CoA. (3S)-3-Hydroxyacyl-CoA + NAD+ <=> 3-Oxoacyl-CoA + NADH + H+ (R01778, EC 1.1.1.211, 1.1.1.35). Catalysed by 3-hydroxyacyl-CoA dehydrogenase: 135219087; enoyl-CoA hydratase / long-chain 3-hydroxyacyl-CoA dehydrogenase: 135200987, Mtpalpha (135200989).
(3) (3S)-3-Hydroxyacyl-CoA <=> trans-2,3-Dehydroacyl-CoA. (3S)-3-Hydroxyacyl-CoA <=> trans-2,3-Dehydroacyl-CoA + H2O (R02685, EC 4.2.1.17). Catalysed by enoyl-CoA hydratase: 135196886; enoyl-CoA hydratase / long-chain 3-hydroxyacyl-CoA dehydrogenase: 135200987, Mtpalpha.
(4) trans-2,3-Dehydroacyl-CoA => Acyl-CoA. Reaction R07162. No gene is listed for this step.
(5) From the substrate of step 1: Butanoyl-CoA + Acetyl-CoA => 3-Oxohexanoyl-CoA. Acetyl-CoA + Butanoyl-CoA <=> CoA + 3-Oxohexanoyl-CoA (R01177, EC 2.3.1.16). Catalysed by acetyl-CoA acyltransferase 2: yip2; acetyl-CoA acyltransferase: Mtpbeta.
(6) 3-Oxohexanoyl-CoA <=> (S)-Hydroxyhexanoyl-CoA. (S)-Hydroxyhexanoyl-CoA + NAD+ <=> 3-Oxohexanoyl-CoA + NADH + H+ (R04748, EC 1.1.1.211, 1.1.1.35). Catalysed by 3-hydroxyacyl-CoA dehydrogenase: 135219087; enoyl-CoA hydratase / long-chain 3-hydroxyacyl-CoA dehydrogenase: 135200987, Mtpalpha.
(7) (S)-Hydroxyhexanoyl-CoA <=> trans-Hex-2-enoyl-CoA. (S)-Hydroxyhexanoyl-CoA <=> trans-Hex-2-enoyl-CoA + H2O (R04749, EC 4.2.1.17). Catalysed by enoyl-CoA hydratase: 135196886; enoyl-CoA hydratase / long-chain 3-hydroxyacyl-CoA dehydrogenase: 135200987, Mtpalpha.
(8) trans-Hex-2-enoyl-CoA => Hexanoyl-CoA. Reaction R06985. No gene is listed for this step.
(9) Hexanoyl-CoA + Acetyl-CoA => 3-Oxooctanoyl-CoA. Hexanoyl-CoA + Acetyl-CoA <=> CoA + 3-Oxooctanoyl-CoA (R04747, EC 2.3.1.16). Catalysed by acetyl-CoA acyltransferase 2: yip2; acetyl-CoA acyltransferase: Mtpbeta.
(10) 3-Oxooctanoyl-CoA <=> (S)-3-Hydroxyoctanoyl-CoA. (S)-3-Hydroxyoctanoyl-CoA + NAD+ <=> 3-Oxooctanoyl-CoA + NADH + H+ (R04745, EC 1.1.1.211, 1.1.1.35). Catalysed by 3-hydroxyacyl-CoA dehydrogenase: 135219087; enoyl-CoA hydratase / long-chain 3-hydroxyacyl-CoA dehydrogenase: 135200987, Mtpalpha.
(11) (S)-3-Hydroxyoctanoyl-CoA <=> trans-Oct-2-enoyl-CoA. (S)-3-Hydroxyoctanoyl-CoA <=> trans-Oct-2-enoyl-CoA + H2O (R04746, EC 4.2.1.17). Catalysed by enoyl-CoA hydratase: 135196886; enoyl-CoA hydratase / long-chain 3-hydroxyacyl-CoA dehydrogenase: 135200987, Mtpalpha.
(12) trans-Oct-2-enoyl-CoA => Octanoyl-CoA. Reaction R03776. No gene is listed for this step.
(13) Octanoyl-CoA + Acetyl-CoA => 3-Oxodecanoyl-CoA. Octanoyl-CoA + Acetyl-CoA <=> CoA + 3-Oxodecanoyl-CoA (R03778, EC 2.3.1.16). Catalysed by acetyl-CoA acyltransferase 2: yip2; acetyl-CoA acyltransferase: Mtpbeta.
(14) 3-Oxodecanoyl-CoA <=> (S)-Hydroxydecanoyl-CoA. (S)-Hydroxydecanoyl-CoA + NAD+ <=> 3-Oxodecanoyl-CoA + NADH + H+ (R04743, EC 1.1.1.211, 1.1.1.35). Catalysed by 3-hydroxyacyl-CoA dehydrogenase: 135219087; enoyl-CoA hydratase / long-chain 3-hydroxyacyl-CoA dehydrogenase: 135200987, Mtpalpha.
(15) (S)-Hydroxydecanoyl-CoA <=> trans-Dec-2-enoyl-CoA. (S)-Hydroxydecanoyl-CoA <=> trans-Dec-2-enoyl-CoA + H2O (R04744, EC 4.2.1.17). Catalysed by enoyl-CoA hydratase: 135196886; enoyl-CoA hydratase / long-chain 3-hydroxyacyl-CoA dehydrogenase: 135200987, Mtpalpha.
(16) trans-Dec-2-enoyl-CoA => Decanoyl-CoA. Reaction R04753. No gene is listed for this step.
(17) Decanoyl-CoA + Acetyl-CoA => 3-Oxododecanoyl-CoA. Decanoyl-CoA + Acetyl-CoA <=> CoA + 3-Oxododecanoyl-CoA (R04742, EC 2.3.1.16). Catalysed by acetyl-CoA acyltransferase 2: yip2; acetyl-CoA acyltransferase: Mtpbeta.
(18) 3-Oxododecanoyl-CoA <=> (S)-3-Hydroxydodecanoyl-CoA. (S)-3-Hydroxydodecanoyl-CoA + NAD+ <=> 3-Oxododecanoyl-CoA + NADH + H+ (R04741, EC 1.1.1.211, 1.1.1.35). Catalysed by 3-hydroxyacyl-CoA dehydrogenase: 135219087; enoyl-CoA hydratase / long-chain 3-hydroxyacyl-CoA dehydrogenase: 135200987, Mtpalpha.
(19) (S)-3-Hydroxydodecanoyl-CoA <=> 2-trans-Dodecenoyl-CoA. (S)-3-Hydroxydodecanoyl-CoA <=> 2-trans-Dodecenoyl-CoA + H2O (R04170, EC 4.2.1.17). Catalysed by enoyl-CoA hydratase: 135196886; enoyl-CoA hydratase / long-chain 3-hydroxyacyl-CoA dehydrogenase: 135200987, Mtpalpha.
(20) 2-trans-Dodecenoyl-CoA => Lauroyl-CoA. Reaction R03856. No gene is listed for this step.
(21) Lauroyl-CoA + Acetyl-CoA => 3-Oxotetradecanoyl-CoA. Lauroyl-CoA + Acetyl-CoA <=> CoA + 3-Oxotetradecanoyl-CoA (R03858, EC 2.3.1.16). Catalysed by acetyl-CoA acyltransferase 2: yip2; acetyl-CoA acyltransferase: Mtpbeta.
(22) 3-Oxotetradecanoyl-CoA <=> (S)-3-Hydroxytetradecanoyl-CoA. (S)-3-Hydroxytetradecanoyl-CoA + NAD+ <=> 3-Oxotetradecanoyl-CoA + NADH (R04739, EC 1.1.1.211, 1.1.1.35). Catalysed by 3-hydroxyacyl-CoA dehydrogenase: 135219087; enoyl-CoA hydratase / long-chain 3-hydroxyacyl-CoA dehydrogenase: 135200987, Mtpalpha.
(23) (S)-3-Hydroxytetradecanoyl-CoA <=> trans-Tetradec-2-enoyl-CoA. (S)-3-Hydroxytetradecanoyl-CoA <=> trans-Tetradec-2-enoyl-CoA + H2O (R04740, EC 4.2.1.17). Catalysed by enoyl-CoA hydratase: 135196886; enoyl-CoA hydratase / long-chain 3-hydroxyacyl-CoA dehydrogenase: 135200987, Mtpalpha.
(24) trans-Tetradec-2-enoyl-CoA => Tetradecanoyl-CoA. Reaction R03989. No gene is listed for this step.
(25) Tetradecanoyl-CoA + Acetyl-CoA => 3-Oxopalmitoyl-CoA. Tetradecanoyl-CoA + Acetyl-CoA <=> CoA + 3-Oxopalmitoyl-CoA (R03991, EC 2.3.1.16). Catalysed by acetyl-CoA acyltransferase 2: yip2; acetyl-CoA acyltransferase: Mtpbeta.
(26) 3-Oxopalmitoyl-CoA <=> (S)-3-Hydroxyhexadecanoyl-CoA. (S)-3-Hydroxyhexadecanoyl-CoA + NAD+ <=> 3-Oxopalmitoyl-CoA + NADH + H+ (R04737, EC 1.1.1.211, 1.1.1.35). Catalysed by 3-hydroxyacyl-CoA dehydrogenase: 135219087; enoyl-CoA hydratase / long-chain 3-hydroxyacyl-CoA dehydrogenase: 135200987, Mtpalpha.
(27) (S)-3-Hydroxyhexadecanoyl-CoA <=> trans-Hexadec-2-enoyl-CoA. (S)-3-Hydroxyhexadecanoyl-CoA <=> trans-Hexadec-2-enoyl-CoA + H2O (R04738, EC 4.2.1.17). Catalysed by enoyl-CoA hydratase: 135196886; enoyl-CoA hydratase / long-chain 3-hydroxyacyl-CoA dehydrogenase: 135200987, Mtpalpha.
(28) trans-Hexadec-2-enoyl-CoA => Palmitoyl-CoA. Reaction R01278. No gene is listed for this step.

## Further reactions
  Palmitoyl-CoA => Hexadecanoic acid. Palmitoyl-CoA + H2O <=> CoA + Hexadecanoic acid (R01274, EC 3.1.2.2, 3.1.2.22). Catalysed by acyl-coenzyme A thioesterase 1/2/4: 135205703, 135207326, 135196055, 135196471; palmitoyl-protein thioesterase: Ppt1 (135205793), 135224185, Ppt2 (135196348), 135225668.
  Malonyl-CoA + Very-long-chain acyl-CoA => Very-long-chain 3-oxoacyl-CoA. Very-long-chain acyl-CoA + Malonyl-CoA <=> Very-long-chain 3-oxoacyl-CoA + CO2 + CoA (R10825, EC 2.3.1.199). Catalysed by elongation of very long chain fatty acids protein 6: Baldspot (135221964); elongation of very long chain fatty acids protein 4: 135218309.
  Very-long-chain 3-oxoacyl-CoA => Very-long-chain (3R)-3-hydroxyacyl-CoA. Very-long-chain (3R)-3-hydroxyacyl-CoA + NADP+ <=> Very-long-chain 3-oxoacyl-CoA + NADPH + H+ (R10826, EC 1.1.1.330). Catalysed by 17beta-estradiol 17-dehydrogenase / very-long-chain 3-oxoacyl-CoA reductase: spidey (135214816).
  Very-long-chain (3R)-3-hydroxyacyl-CoA => Very-long-chain trans-2,3-dehydroacyl-CoA. Very-long-chain (3R)-3-hydroxyacyl-CoA <=> Very-long-chain trans-2,3-dehydroacyl-CoA + H2O (R10827, EC 4.2.1.134). Catalysed by very-long-chain (3R)-3-hydroxyacyl-CoA dehydratase: Hacd2 (135200977), Hacd1 (135208724).
  Very-long-chain trans-2,3-dehydroacyl-CoA => Long-chain acyl-CoA. Very-long-chain acyl-CoA + NADP+ <=> Very-long-chain trans-2,3-dehydroacyl-CoA + NADPH + H+ (R10828, EC 1.3.1.93). Catalysed by very-long-chain enoyl-CoA reductase: Sc2 (135206902).
  Long-chain acyl-CoA => Long-chain fatty acid. Long-chain acyl-CoA + H2O <=> Long-chain fatty acid + CoA (R09450, EC 3.1.2.2). Catalysed by acyl-coenzyme A thioesterase 1/2/4: 135205703, 135207326, 135196055, 135196471.

The pathway described above: Fatty acid elongation - Macrobrachium nipponense (oriental river prawn)
KEGG pathway mnz00062
Class: Metabolism > Lipid metabolism

## Modules complete in this genome
  Fatty acid elongation in endoplasmic reticulum (M00415)
